One subsystem of Psychrobacter_glaciei_S31_bc26__testmultiplegenomes_RAST_fbamodel_SEED_model (TheMEMOLab/SalmonMicrobialGenomeAtlas_SMGA), a genome-scale metabolic model of Psychrobacter glaciei: 14 reactions and 15 genes.
The model file names no subsystems; reactions are grouped by the subsystem or pathway that their identifiers have in BiGG, VMH, KEGG or MetaCyc, so a group may be only a fragment of its pathway.

reaction | equation | compartment | EC | gene rule | PMID
(S)-3-Hydroxyhexadecanoyl-CoA hydro-lyase | (S)-3-Hydroxyhexadecanoyl-CoA <-> H2O + (2E)-Hexadecenoyl-CoA | cytosol_0 | 4.2.1.17, 4.2.1.74 | (Psychrobacter_glaciei_S31_bc26__testmultiplegenomes.RAST.CDS.2730 or Psychrobacter_glaciei_S31_bc26__testmultiplegenomes.RAST.CDS.1625 or Psychrobacter_glaciei_S31_bc26__testmultiplegenomes.RAST.CDS.154 or Psychrobacter_glaciei_S31_bc26__testmultiplegenomes.RAST.CDS.2249 or Psychrobacter_glaciei_S31_bc26__testmultiplegenomes.RAST.CDS.1707) or Psychrobacter_glaciei_S31_bc26__testmultiplegenomes.RAST.CDS.1579 | -
(S)-Hydroxyhexanoyl-CoA:NAD+ oxidoreductase | NAD + (S)-Hydroxyhexanoyl-CoA <-> NADH + H+ + 3-Oxohexanoyl-CoA | cytosol_0 | 1.1.1.211, 1.1.1.35 | Psychrobacter_glaciei_S31_bc26__testmultiplegenomes.RAST.CDS.1348 or Psychrobacter_glaciei_S31_bc26__testmultiplegenomes.RAST.CDS.921 or Psychrobacter_glaciei_S31_bc26__testmultiplegenomes.RAST.CDS.1625 or Psychrobacter_glaciei_S31_bc26__testmultiplegenomes.RAST.CDS.154 | -
butanoyl CoA acetyl CoA C butanoyltransferase | Acetyl-CoA + Butyryl-CoA <-> CoA + 3-Oxohexanoyl-CoA | cytosol_0 | 2.3.1.16, 2.3.1.9 | (Psychrobacter_glaciei_S31_bc26__testmultiplegenomes.RAST.CDS.2369 or Psychrobacter_glaciei_S31_bc26__testmultiplegenomes.RAST.CDS.920 or Psychrobacter_glaciei_S31_bc26__testmultiplegenomes.RAST.CDS.155 or Psychrobacter_glaciei_S31_bc26__testmultiplegenomes.RAST.CDS.1070) or (Psychrobacter_glaciei_S31_bc26__testmultiplegenomes.RAST.CDS.1390 or Psychrobacter_glaciei_S31_bc26__testmultiplegenomes.RAST.CDS.1624 or Psychrobacter_glaciei_S31_bc26__testmultiplegenomes.RAST.CDS.920 or Psychrobacter_glaciei_S31_bc26__testmultiplegenomes.RAST.CDS.2369) | -
(S)-Hydroxyhexanoyl-CoA hydro-lyase | (S)-Hydroxyhexanoyl-CoA <-> H2O + (2E)-Hexenoyl-CoA | cytosol_0 | 4.2.1.-, 4.2.1.17, 4.2.1.74 | Psychrobacter_glaciei_S31_bc26__testmultiplegenomes.RAST.CDS.1579 or (Psychrobacter_glaciei_S31_bc26__testmultiplegenomes.RAST.CDS.2249 or Psychrobacter_glaciei_S31_bc26__testmultiplegenomes.RAST.CDS.1707 or Psychrobacter_glaciei_S31_bc26__testmultiplegenomes.RAST.CDS.154 or Psychrobacter_glaciei_S31_bc26__testmultiplegenomes.RAST.CDS.2730 or Psychrobacter_glaciei_S31_bc26__testmultiplegenomes.RAST.CDS.1625) | -
Hexanoyl-CoA:acetyl-CoA C-acyltransferase | Acetyl-CoA + Hexanoyl-CoA <-> CoA + 3-Oxooctanoyl-CoA | cytosol_0 | 2.3.1.16 | Psychrobacter_glaciei_S31_bc26__testmultiplegenomes.RAST.CDS.1070 or Psychrobacter_glaciei_S31_bc26__testmultiplegenomes.RAST.CDS.2369 or Psychrobacter_glaciei_S31_bc26__testmultiplegenomes.RAST.CDS.920 or Psychrobacter_glaciei_S31_bc26__testmultiplegenomes.RAST.CDS.155 | -
(S)-Hydroxydecanoyl-CoA hydro-lyase | (S)-Hydroxydecanoyl-CoA <-> H2O + (2E)-Decenoyl-CoA | cytosol_0 | 4.2.1.17, 4.2.1.74 | (Psychrobacter_glaciei_S31_bc26__testmultiplegenomes.RAST.CDS.2249 or Psychrobacter_glaciei_S31_bc26__testmultiplegenomes.RAST.CDS.1707 or Psychrobacter_glaciei_S31_bc26__testmultiplegenomes.RAST.CDS.154 or Psychrobacter_glaciei_S31_bc26__testmultiplegenomes.RAST.CDS.2730 or Psychrobacter_glaciei_S31_bc26__testmultiplegenomes.RAST.CDS.1625) or Psychrobacter_glaciei_S31_bc26__testmultiplegenomes.RAST.CDS.1579 | -
(S)-3-Hydroxydodecanoyl-CoA hydro-lyase | (S)-3-Hydroxydodecanoyl-CoA <-> H2O + (2E)-Dodecenoyl-CoA | cytosol_0 | 4.2.1.17, 4.2.1.74 | (Psychrobacter_glaciei_S31_bc26__testmultiplegenomes.RAST.CDS.1707 or Psychrobacter_glaciei_S31_bc26__testmultiplegenomes.RAST.CDS.2249 or Psychrobacter_glaciei_S31_bc26__testmultiplegenomes.RAST.CDS.154 or Psychrobacter_glaciei_S31_bc26__testmultiplegenomes.RAST.CDS.1625 or Psychrobacter_glaciei_S31_bc26__testmultiplegenomes.RAST.CDS.2730) or Psychrobacter_glaciei_S31_bc26__testmultiplegenomes.RAST.CDS.1579 | -
Octanoyl-CoA:acetyl-CoA C-acyltransferase | Acetyl-CoA + Octanoyl-CoA <-> CoA + 3-Oxodecanoyl-CoA | cytosol_0 | 2.3.1.16 | (Psychrobacter_glaciei_S31_bc26__testmultiplegenomes.RAST.CDS.1070 or Psychrobacter_glaciei_S31_bc26__testmultiplegenomes.RAST.CDS.155 or Psychrobacter_glaciei_S31_bc26__testmultiplegenomes.RAST.CDS.920 or Psychrobacter_glaciei_S31_bc26__testmultiplegenomes.RAST.CDS.2369) or (Psychrobacter_glaciei_S31_bc26__testmultiplegenomes.RAST.CDS.155 or Psychrobacter_glaciei_S31_bc26__testmultiplegenomes.RAST.CDS.920 or Psychrobacter_glaciei_S31_bc26__testmultiplegenomes.RAST.CDS.2369 or Psychrobacter_glaciei_S31_bc26__testmultiplegenomes.RAST.CDS.1070) | -
myristoyl-CoA:acetylCoA C-myristoyltransferase | Acetyl-CoA + Myristoyl-CoA <-> CoA + 3-Oxopalmitoyl-CoA | cytosol_0 | 2.3.1.155, 2.3.1.16 | Psychrobacter_glaciei_S31_bc26__testmultiplegenomes.RAST.CDS.1070 or Psychrobacter_glaciei_S31_bc26__testmultiplegenomes.RAST.CDS.2369 or Psychrobacter_glaciei_S31_bc26__testmultiplegenomes.RAST.CDS.155 or Psychrobacter_glaciei_S31_bc26__testmultiplegenomes.RAST.CDS.920 | -
(S)-Hydroxyoctanoyl-CoA hydro-lyase | (S)-Hydroxyoctanoyl-CoA <-> H2O + (2E)-Octenoyl-CoA | cytosol_0 | 4.2.1.17, 4.2.1.74 | (Psychrobacter_glaciei_S31_bc26__testmultiplegenomes.RAST.CDS.2249 or Psychrobacter_glaciei_S31_bc26__testmultiplegenomes.RAST.CDS.1707 or Psychrobacter_glaciei_S31_bc26__testmultiplegenomes.RAST.CDS.154 or Psychrobacter_glaciei_S31_bc26__testmultiplegenomes.RAST.CDS.2730 or Psychrobacter_glaciei_S31_bc26__testmultiplegenomes.RAST.CDS.1625) or Psychrobacter_glaciei_S31_bc26__testmultiplegenomes.RAST.CDS.1579 | -
Decanoyl-CoA:acetyl-CoA C-acyltransferase | Acetyl-CoA + Decanoyl-CoA <-> CoA + 3-Oxododecanoyl-CoA | cytosol_0 | 2.3.1.16 | (Psychrobacter_glaciei_S31_bc26__testmultiplegenomes.RAST.CDS.2369 or Psychrobacter_glaciei_S31_bc26__testmultiplegenomes.RAST.CDS.920 or Psychrobacter_glaciei_S31_bc26__testmultiplegenomes.RAST.CDS.155 or Psychrobacter_glaciei_S31_bc26__testmultiplegenomes.RAST.CDS.1070) or (Psychrobacter_glaciei_S31_bc26__testmultiplegenomes.RAST.CDS.2369 or Psychrobacter_glaciei_S31_bc26__testmultiplegenomes.RAST.CDS.920 or Psychrobacter_glaciei_S31_bc26__testmultiplegenomes.RAST.CDS.155 or Psychrobacter_glaciei_S31_bc26__testmultiplegenomes.RAST.CDS.1070) | -
Palmitoyl-CoA hydrolase | H2O + Palmitoyl-CoA -> CoA + H+ + Palmitate | cytosol_0 | 3.1.2.2, 3.1.2.22 | Psychrobacter_glaciei_S31_bc26__testmultiplegenomes.RAST.CDS.84 | -
(S)-3-Hydroxytetradecanoyl-CoA hydro-lyase | (S)-3-Hydroxytetradecanoyl-CoA <-> H2O + (2E)-Tetradecenoyl-CoA | cytosol_0 | 4.2.1.17, 4.2.1.74 | (Psychrobacter_glaciei_S31_bc26__testmultiplegenomes.RAST.CDS.1707 or Psychrobacter_glaciei_S31_bc26__testmultiplegenomes.RAST.CDS.2249 or Psychrobacter_glaciei_S31_bc26__testmultiplegenomes.RAST.CDS.154 or Psychrobacter_glaciei_S31_bc26__testmultiplegenomes.RAST.CDS.1625 or Psychrobacter_glaciei_S31_bc26__testmultiplegenomes.RAST.CDS.2730) or Psychrobacter_glaciei_S31_bc26__testmultiplegenomes.RAST.CDS.1579 | -
Lauroyl-CoA:acetyl-CoA C-acyltransferase | Acetyl-CoA + Lauroyl-CoA <-> CoA + 3-Oxotetradecanoyl-CoA | cytosol_0 | 2.3.1.16 | (Psychrobacter_glaciei_S31_bc26__testmultiplegenomes.RAST.CDS.2369 or Psychrobacter_glaciei_S31_bc26__testmultiplegenomes.RAST.CDS.155 or Psychrobacter_glaciei_S31_bc26__testmultiplegenomes.RAST.CDS.920 or Psychrobacter_glaciei_S31_bc26__testmultiplegenomes.RAST.CDS.1070) or (Psychrobacter_glaciei_S31_bc26__testmultiplegenomes.RAST.CDS.1070 or Psychrobacter_glaciei_S31_bc26__testmultiplegenomes.RAST.CDS.155 or Psychrobacter_glaciei_S31_bc26__testmultiplegenomes.RAST.CDS.920 or Psychrobacter_glaciei_S31_bc26__testmultiplegenomes.RAST.CDS.2369) | -

Subsystem: Fatty acid elongation